One subsystem of AGORA2 Bacteroides uniformis ERR1204038, a genome-scale metabolic model of Bacteroides uniformis ERR1204038, version 2.01: 6 reactions and 13 genes.

1. Acetoacetyl Coenzyme A:Acetate Coa-Transferase, EC 6.2.1.16
   Acetoacetate + ATP + CoA → Acetoacetyl-CoA + AMP + Diphosphate  (cytosol)
   Genes: unknown gene and (ERR1204038.contigs.RAST.CDS.3597 or ERR1204038.contigs.RAST.CDS.1920 or ERR1204038.contigs.RAST.CDS.3510 or ERR1204038.contigs.RAST.CDS.1725 or ERR1204038.contigs.RAST.CDS.654 or ERR1204038.contigs.RAST.CDS.3313 or ERR1204038.contigs.RAST.CDS.1466)
   Rhea 16120; KEGG R01357; MetaNetX MNXR95136

2. Methylmalonyl-CoA mutase, EC 5.4.99.2
   Succinyl-CoA ⇌ (R)-methylmalonyl-CoA(5-)  (cytosol)
   Genes: ERR1204038.contigs.RAST.CDS.2517 or ERR1204038.contigs.RAST.CDS.2518
   MetaNetX MNXR3604

3. methylmalonyl-CoA epimerase, EC 5.1.99.1
   (R)-methylmalonyl-CoA(5-) ⇌ (S)-methylmalonyl-CoA(5-)  (cytosol)
   Genes: ERR1204038.contigs.RAST.CDS.1206
   MetaNetX MNXR83385

4. 2-Oxobutanoate formate lyase, EC 2.3.1.54
   2-Oxobutanoate + CoA → Formate + Propanoyl-CoA  (cytosol)
   Genes: ERR1204038.contigs.RAST.CDS.4104
   MetaNetX MNXR3938

5. Phosphate acetyltransferase, EC 2.3.1.8
   phosphate + Propanoyl-CoA → CoA + Propanoyl phosphate  (cytosol)
   Genes: ERR1204038.contigs.RAST.CDS.934
   MetaNetX MNXR4501

6. Propionate kinase, EC 2.7.2.1
   ADP + Propanoyl phosphate ⇌ ATP + Propionate  (cytosol)
   Genes: ERR1204038.contigs.RAST.CDS.935
   MetaNetX MNXR4375

Subsystem: Propanoate metabolism